A KEGG organism pathway
Organism: Ruoffia tabacinasalis (Prokaryotes > Bacteria > Bacilli > Ruoffia)
The steps and any description are KEGG's general ones. This genome's genes are matched to them by orthology.
Only part of this genome's gene assignments is listed here.

## Reactions
- D-Fructose 6-phosphate => D-Fructose 1,6-bisphosphate. ATP + D-Fructose 6-phosphate <=> ADP + D-Fructose 1,6-bisphosphate (R00756, EC 2.7.1.11). Catalysed by 6-phosphofructokinase 1: pfkA (VQP54_00740).
- D-Glyceraldehyde 3-phosphate <=> Glycerone phosphate (R01015, EC 5.3.1.1). Catalysed by triosephosphate isomerase (TIM): tpiA (VQP54_11405).
- D-Fructose 1-phosphate => D-Fructose 1,6-bisphosphate. ATP + D-Fructose 1-phosphate <=> ADP + D-Fructose 1,6-bisphosphate (R13203, EC 2.7.1.56). Catalysed by 1-phosphofructokinase: pfkB (VQP54_06265).

Name of this pathway: Fructose and mannose metabolism - Ruoffia tabacinasalis
KEGG pathway rtf00051
Class: Metabolism > Carbohydrate metabolism
